One subsystem of 16bestgem Heterosigma akashiwo, a genome-scale metabolic model of Heterosigma akashiwo: 4 reactions and 35 genes.

1. nucleoside diphosphate kinase
   ATP + GDP → ADP + GTP  (cytosol)
   Genes: (H_akashiwo_Contig6_66_1) or (H_akashiwo_Contig751_1_1) or (H_akashiwo_Contig433_1_1) or (H_akashiwo_Contig1835_4_1) or (H_akashiwo_Contig349_19_1) or (H_akashiwo_Contig19_37_1) or (H_akashiwo_Contig162_14_1) or (H_akashiwo_Contig1741_3_1) or (H_akashiwo_Contig1545_3_1) or (H_akashiwo_Contig43_46_1) or (H_akashiwo_Contig2049_2_1) or (H_akashiwo_Contig1906_1_1) or (H_akashiwo_Contig19_37_1 and H_akashiwo_Contig636_3_1 and H_akashiwo_Contig1741_3_1 and H_akashiwo_Contig2049_2_1) or (H_akashiwo_Contig886_5_1 and H_akashiwo_Contig556_12_1) or (H_akashiwo_Contig350_5_1 and H_akashiwo_Contig2113_2_1) or (H_akashiwo_Contig1796_13_1 and H_akashiwo_Contig693_1_1) or (H_akashiwo_Contig1283_2_1 and H_akashiwo_Contig673_2_1 and H_akashiwo_Contig69_17_1 and H_akashiwo_Contig441_7_1) or (H_akashiwo_Contig364_20_1) or (H_akashiwo_Contig1428_6_1)

2. IMP:NAD+ oxidoreductase
   IMP + H2O + NAD+ ⇌ XMP + NADH + H+  (cytosol)
   Genes: (H_akashiwo_Contig1348_3_2) or (H_akashiwo_Contig306_9_1) or (H_akashiwo_Contig1348_3_2 and H_akashiwo_Contig306_9_1) or (H_akashiwo_Contig243_10_1) or (H_akashiwo_Contig1188_4_1)

3. Xanthosine-5'-phosphate:L-glutamine amido-ligase (AMP-forming)
   XMP + H2O + L-glutamine + ATP → 2 H+ + L-glutamate + GMP + diphosphate + AMP  (cytosol)
   Genes: (H_akashiwo_Contig7_20_1) or (H_akashiwo_Contig152_5_1)

4. ATP:(d)GMP phosphotransferase
   ATP + GMP ⇌ ADP + GDP  (cytosol)
   Genes: (H_akashiwo_Contig3135_1_1) or (H_akashiwo_Contig227_1_1) or (H_akashiwo_Contig872_3_1) or (H_akashiwo_Contig52_13_1)

Subsystem: guanosine ribonucleotides de novo biosynthesis